Lipoprotein biosynthesis (N-acyl transfer) in Paracidovorax konjaci

Class: Protein modification. Proteins placed by automatic annotation (unreviewed entries).

Member: apolipoprotein N-acyltransferase (EC 2.3.1.269). Genes: lnt (SAMN04489710_1023, A0A1I1S851)
  N-terminal S-1,2-diacyl-sn-glyceryl-L-cysteinyl-[lipoprotein] + a glycerophospholipid = N-acyl-S-1,2-diacyl-sn-glyceryl-L-cysteinyl-[lipoprotein] + a 2-acyl-sn-glycero-3-phospholipid + H(+) [RHEA:48228]
